D-glycero-D-manno-heptose 7-phosphate biosynthesis in Neisseria chenwenguii

Class: Carbohydrate biosynthesis. Proteins placed by automatic annotation (unreviewed entries).

Sub-pathway: D-glycero-alpha-D-manno-heptose 7-phosphate and D-glycero-beta-D-manno-heptose 7-phosphate from sedoheptulose 7-phosphate
Step 1 of 1: D-sedoheptulose-7-phosphate isomerase (EC 5.3.1.28). Genes: gmhA (BG910_06970, A0A220S571)
  2 D-sedoheptulose 7-phosphate = D-glycero-alpha-D-manno-heptose 7-phosphate + D-glycero-beta-D-manno-heptose 7-phosphate [RHEA:27489]
